Molybdopterin biosynthesis in Microlunatus parietis

Class: Cofactor biosynthesis. Proteins placed by automatic annotation (unreviewed entries).

Member: molybdopterin molybdotransferase (EC 2.10.1.1). Genes: BKA15_001936 (A0A7Y9LAE8)
  adenylyl-molybdopterin + molybdate = Mo-molybdopterin + AMP + H(+) [RHEA:35047]
Member: GTP 3',8-cyclase (EC 4.1.99.22). Genes: moaA (BKA15_005462, A0A7Y9IC06)
  GTP + AH2 + S-adenosyl-L-methionine = (8S)-3',8-cyclo-7,8-dihydroguanosine 5'-triphosphate + 5'-deoxyadenosine + L-methionine + A + H(+) [RHEA:49576]
Member: cyclic pyranopterin monophosphate synthase (EC 4.6.1.17). Genes: moaC (BKA15_001935, A0A7Y9LC82)
  (8S)-3',8-cyclo-7,8-dihydroguanosine 5'-triphosphate = cyclic pyranopterin phosphate + diphosphate [RHEA:49580]
Other members. Genes: BKA15_001934 (A0A7Y9LBG1)
